Organism: Chlamydomonas reinhardtii
Source: MapMan bin assignment (MapMan 3, JGI v5.5)
Further genes annotated only to more specific terms: 435

Genes assigned to this bin (6):
- CHLRE_01g011200v5 (uncharacterized protein)
- CHLRE_01g050500v5 (uncharacterized protein)
- CHLRE_03g164500v5 (uncharacterized protein)
- CHLRE_03g164550v5 (uncharacterized protein)
- CHLRE_06g249650v5 (uncharacterized protein)
- CHLRE_09g394701v5 (uncharacterized protein)

MapMan bin: RNA > regulation of transcription
Identifier: 27.3
Parent bin: RNA
Child terms with annotated genes: RNA > regulation of transcription > unclassified (62); RNA > regulation of transcription > C2C2(Zn) GATA transcription factor family (10); RNA > regulation of transcription > SET-domain transcriptional regulator family (57); RNA > regulation of transcription > pseudo ARR transcription factor family (5); RNA > regulation of transcription > PHD finger transcription factor (24); "RNA > regulation of transcription > AP2/EREBP, APETALA2/ethylene-responsive element binding protein family;hormone metabolism (16); RNA > regulation of transcription > histone acetyltransferases (8); RNA > regulation of transcription > CPP(Zn) CPP1-related transcription factor family (3); RNA > regulation of transcription > HDA (16); RNA > regulation of transcription > putative transcription regulator (31); RNA > regulation of transcription > silencing group (3); RNA > regulation of transcription > global transcription factor group (3); RNA > regulation of transcription > basic helix-loop-helix family (bHLH) (10); RNA > regulation of transcription > chromatin remodeling factors (28); RNA > regulation of transcription > alfin-like (2); RNA > regulation of transcription > DNA methyltransferases (9); RNA > regulation of transcription > putative transcription regulator;RNA (4); RNA > regulation of transcription > heat-shock transcription factor family (HSF);stress (2); RNA > regulation of transcription > general transcription (2); RNA > regulation of transcription > NAC domain transcription factor family (1); RNA > regulation of transcription > bZIP transcription factor family (7); RNA > regulation of transcription > unclassified;secondary metabolism (2); RNA > regulation of transcription > squamosa promoter binding protein family (SBP) (6); RNA > regulation of transcription > bromodomain proteins (5); RNA > regulation of transcription > MYB domain transcription factor family (15); RNA > regulation of transcription > E2F/DP transcription factor family (2); RNA > regulation of transcription > C3H zinc finger family (9); RNA > regulation of transcription > high mobility group family (HMG) (3); RNA > regulation of transcription > JUMONJI family (8); RNA > regulation of transcription > MADS box transcription factor family (1); RNA > regulation of transcription > ARR;nucleotide metabolism (1); RNA > regulation of transcription > Zn-finger(CCHC);RNA (1); RNA > regulation of transcription > unclassified;PS (2); "RNA > regulation of transcription > AP2/EREBP, APETALA2/ethylene-responsive element binding protein family" (1); RNA > regulation of transcription > polycomb group (PcG) (3); RNA > regulation of transcription > unclassified;RNA (11); RNA > regulation of transcription > Zn-finger(CCHC) (1); RNA > regulation of transcription > C2H2 zinc finger family (5); "RNA > regulation of transcription > general transcription, TBP-binding protein" (1); RNA > regulation of transcription > NIN-like bZIP-related family (11); RNA > regulation of transcription > MYB-related transcription factor family;RNA (4); RNA > regulation of transcription > triple-helix transcription factor family (Trihelix) (1); RNA > regulation of transcription > histone acetyltransferases;RNA (2); RNA > regulation of transcription > methyl binding domain proteins (1); "RNA > regulation of transcription > unclassified;lipid metabolism (2); RNA > regulation of transcription > G2-like transcription factor family (GARP) (1); RNA > regulation of transcription > S1FA (1); RNA > regulation of transcription > ARR;RNA (2); RNA > regulation of transcription > SNF7 (4); RNA > regulation of transcription > ARR;hormone metabolism (1); RNA > regulation of transcription > ABI3/VP1-related B3-domain-containing transcription factor family;hormone metabolism (1); RNA > regulation of transcription > nucleosome/chromatin assembly factor group (1); RNA > regulation of transcription > general transcription;RNA (1); RNA > regulation of transcription > Transcriptional Adaptor Zinc Bundle (TAZ) domain family;RNA (2); RNA > regulation of transcription > MYB-related transcription factor family (3); RNA > regulation of transcription > global transcription factor group;RNA (1); RNA > regulation of transcription > sigma like plant;RNA (1); RNA > regulation of transcription > homeobox transcription factor family (HB) (2); RNA > regulation of transcription > nucleosome/chromatin assembly factor group;RNA (1); RNA > regulation of transcription > histone acetyltransferases;misc (1)
